Pathway: Protein export - Candidatus Southlakia epibionticum
KEGG pathway sepb03060
Organism: Candidatus Southlakia epibionticum (Prokaryotes > Bacteria > Bacteria incertae sedis > Southlakia)
The steps and any description are KEGG's general ones. This genome's genes are matched to them by orthology.
Only part of this genome's gene assignments is listed here.
Class: Genetic Information Processing > Folding, sorting and degradation

The protein export is the active transport of proteins from the cytoplasm to the exterior of the cell, or to the periplasmic compartment in Gram-negative bacteria. The sec dependent pathway is the general protein export system that transports newly synthesized proteins into or across the cell membrane. The translocation channel is formed from a conserved trimeric membrane protein complex, called the Sec61/SecY complex. The twin-arginine translocation (Tat) pathway is another protein transport system that transports folded proteins in bacteria, archaea, and chloroplasts. Many Tat systems comprise three functionally different membrane proteins, TatA, TatB, and TatC, but TatA and TatE seem to have overlapping functions, with TatA having by far the more important role.

Genes:
* secA (SEML1_0227): preprotein translocase subunit SecA [K03070; EC 7.4.2.8]
* secE (SEML1_0421): preprotein translocase subunit SecE [K03073]
* secG (SEML1_0635): preprotein translocase subunit SecG [K03075]
* secY (SEML1_0453): preprotein translocase subunit SecY [K03076]
* lepB (SEML1_0185): signal peptidase I [K03100; EC 3.4.21.89]
* yidC (SEML1_0904): YidC/Oxa1 family membrane protein insertase [K03217]
